One subsystem of EMBL GEMs Methylocapsa aurea KYG T, a genome-scale metabolic model of Methylocapsa aurea KYG T: 13 reactions and 14 genes.
The model file names no subsystems; reactions are grouped by the subsystem or pathway that their identifiers have in BiGG, VMH, KEGG or MetaCyc, so a group may be only a fragment of its pathway.

1. Calcium transport via ABC system, EC 3.6.3.8
   ATP [cytosol] + H2O [cytosol] + Calcium [extracellular space] -> ADP [cytosol] + Calcium [cytosol] + H+ [cytosol] + Phosphate [cytosol]

2. Cytochrome oxidase bd (ubiquinol-8: 2 protons)
   2 H+ [cytosol] + 0.5 O2 [cytosol] + Ubiquinol-8 [cytosol] -> H2O [cytosol] + Ubiquinone-8 [cytosol] + 2 H+ [extracellular space]
   Genes: WP_036260704.1 and WP_036260706.1

3. Cytochrome oxidase bd (menaquinol-8: 2 protons) (periplasm)
   2 H+ [cytosol] + Menaquinol 8 [cytosol] + 0.5 O2 [cytosol] -> H2O [cytosol] + Menaquinone 8 [cytosol] + 2 H+ [periplasm]
   Genes: WP_036260704.1 and WP_036260706.1

4. Cytochrome oxidase bd (ubiquinol-8: 2 protons) (periplasm)
   2 H+ [cytosol] + 0.5 O2 [cytosol] + Ubiquinol-8 [cytosol] -> H2O [cytosol] + Ubiquinone-8 [cytosol] + 2 H+ [periplasm]
   Genes: (WP_036260704.1 and WP_036260706.1) or (WP_036260710.1 and WP_051953104.1)

5. Glycerol-3-phosphate dehydrogenase (ubiquinone-8)
   Glycerol 3-phosphate + Ubiquinone-8 -> Dihydroxyacetone phosphate + Ubiquinol-8  (cytosol)
   Genes: WP_036259268.1

6. NADPH Quinone Reductase (Ubiquinone-8)
   H+ + NADPH + Ubiquinone-8 -> NADP+ + Ubiquinol-8  (cytosol)
   Genes: WP_036258309.1

7. NAD transhydrogenase, EC 1.6.1.3
   NAD+ + NADPH -> NADH + NADP+  (cytosol)
   Genes: WP_036263643.1 and WP_036263645.1

8. QRr
   H+ + NADPH + Ubiquinone -> NADP+ + Ubiquinol  (cytosol)
   Genes: WP_036262597.1

9. Succinate dehydrogenase (irreversible)
   Ubiquinone-8 + Succinate -> Fumarate + Ubiquinol-8  (cytosol)

10. Tetrathionate Dehydrogenase menaquinone 8  periplasm
   Menaquinol 8 [cytosol] + Tetrathionate [periplasm] -> Menaquinone 8 [cytosol] + 2 H+ [periplasm] + 2 Thiosulfate [periplasm]

11. NAD(P) transhydrogenase, EC 1.6.1.1
   NADH [cytosol] + NADP+ [cytosol] + 2 H+ [extracellular space] -> 2 H+ [cytosol] + NAD+ [cytosol] + NADPH [cytosol]
   Genes: WP_036263643.1 and WP_036263645.1

12. NAD(P) transhydrogenase (periplasm), EC 1.6.1.1
   NADH [cytosol] + NADP+ [cytosol] + 2 H+ [periplasm] -> 2 H+ [cytosol] + NAD+ [cytosol] + NADPH [cytosol]
   Genes: WP_036263643.1 and WP_036263645.1

13. Thioredoxin reductase (NADPH), EC 1.8.1.9
   H+ + NADPH + Oxidized thioredoxin -> NADP+ + Reduced thioredoxin  (cytosol)
   Genes: WP_036259862.1 or WP_036261806.1 or WP_036264662.1 or (WP_036259862.1 and WP_036260859.1) or (WP_036259862.1 and WP_036264380.1)

Genes: WP_036260704.1, WP_036260706.1, WP_036260710.1, WP_051953104.1, WP_036259268.1, WP_036258309.1, WP_036263643.1, WP_036263645.1, WP_036262597.1, WP_036259862.1, WP_036261806.1, WP_036264662.1, WP_036260859.1, WP_036264380.1

Subsystem: Oxidative Phosphorylation